Regulon: OGLUM07G04350 targets (part 1 of 2)
Species: Oryza glumaepatula
Database: PlantRegMap
Method: promoter scan with the factor's binding motif, no further support

Genes with the motif in their promoter (3049):
EPlOGLuG00000000030, EPlOGLuG00000000037, EPlOGLuG00000000054, EPlOGLuG00000000057, EPlOGLuG00000000099, EPlOGLuG00000000171, EPlOGLuG00000000176, EPlOGLuG00000000196, EPlOGLuG00000000219, EPlOGLuG00000000221, EPlOGLuG00000000240, EPlOGLuG00000000397, EPlOGLuG00000000404, EPlOGLuG00000000413, EPlOGLuG00000000436, EPlOGLuG00000000460, EPlOGLuG00000000520, EPlOGLuG00000000527, EPlOGLuG00000000532, EPlOGLuG00000000566, EPlOGLuG00000000581, EPlOGLuG00000000582, EPlOGLuG00000000586, EPlOGLuG00000000604, EPlOGLuG00000000624,
EPlOGLuG00000000625, EPlOGLuG00000000639, EPlOGLuG00000000643, EPlOGLuG00000000645, EPlOGLuG00000000705, EPlOGLuG00000000718, EPlOGLuG00000000723, EPlOGLuG00000000744, EPlOGLuG00000000747, EPlOGLuG00000000752, EPlOGLuG00000000779, EPlOGLuG00000000783, EPlOGLuG00000000841, EPlOGLuG00000000906, EPlOGLuG00000000916, EPlOGLuG00000000989, EPlOGLuG00000001041, EPlOGLuG00000001042, EPlOGLuG00000001059, EPlOGLuG00000001065, EPlOGLuG00000001079, EPlOGLuG00000001085, EPlOGLuG00000001087, EPlOGLuG00000001088, EPlOGLuG00000001097,
EPlOGLuG00000001106, EPlOGLuG00000001136, EPlOGLuG00000001138, EPlOGLuG00000001150, EPlOGLuG00000001157, EPlOGLuG00000001163, EPlOGLuG00000001164, EPlOGLuG00000001175, EPlOGLuG00000001176, EPlOGLuG00000001177, EPlOGLuG00000001179, EPlOGLuG00000001182, EPlOGLuG00000001183, EPlOGLuG00000001185, EPlOGLuG00000001187, EPlOGLuG00000001192, EPlOGLuG00000001193, EPlOGLuG00000001196, EPlOGLuG00000001208, EPlOGLuG00000001209, EPlOGLuG00000001224, EPlOGLuG00000001225, EPlOGLuG00000001226, EPlOGLuG00000001234, EPlOGLuG00000001239,
EPlOGLuG00000001252, EPlOGLuG00000001271, EPlOGLuG00000001282, EPlOGLuG00000001285, EPlOGLuG00000001290, EPlOGLuG00000001295, EPlOGLuG00000001302, EPlOGLuG00000001304, EPlOGLuG00000001311, EPlOGLuG00000001317, EPlOGLuG00000001364, EPlOGLuG00000001380, EPlOGLuG00000001381, EPlOGLuG00000001390, EPlOGLuG00000001403, EPlOGLuG00000001408, EPlOGLuG00000001409, EPlOGLuG00000001413, EPlOGLuG00000001418, EPlOGLuG00000001423, EPlOGLuG00000001432, EPlOGLuG00000001435, EPlOGLuG00000001439, EPlOGLuG00000001443, EPlOGLuG00000001448,
EPlOGLuG00000001454, EPlOGLuG00000001458, EPlOGLuG00000001463, EPlOGLuG00000001470, EPlOGLuG00000001472, EPlOGLuG00000001476, EPlOGLuG00000001480, EPlOGLuG00000001481, EPlOGLuG00000001484, EPlOGLuG00000001497, EPlOGLuG00000001502, EPlOGLuG00000001517, EPlOGLuG00000001521, EPlOGLuG00000001523, EPlOGLuG00000001530, EPlOGLuG00000001536, EPlOGLuG00000001537, EPlOGLuG00000001556, EPlOGLuG00000001559, EPlOGLuG00000001561, EPlOGLuG00000001564, EPlOGLuG00000001567, EPlOGLuG00000001573, EPlOGLuG00000001580, EPlOGLuG00000001583,
EPlOGLuG00000001585, EPlOGLuG00000001590, EPlOGLuG00000001594, EPlOGLuG00000001598, EPlOGLuG00000001599, EPlOGLuG00000001607, EPlOGLuG00000001610, EPlOGLuG00000001624, EPlOGLuG00000001625, EPlOGLuG00000001626, EPlOGLuG00000001629, EPlOGLuG00000001632, EPlOGLuG00000001636, EPlOGLuG00000001646, EPlOGLuG00000001647, EPlOGLuG00000001649, EPlOGLuG00000001653, EPlOGLuG00000001656, EPlOGLuG00000001657, EPlOGLuG00000001658, EPlOGLuG00000001659, EPlOGLuG00000001662, EPlOGLuG00000001666, EPlOGLuG00000001669, EPlOGLuG00000001672,
EPlOGLuG00000001674, EPlOGLuG00000001675, EPlOGLuG00000001677, EPlOGLuG00000001678, EPlOGLuG00000001684, EPlOGLuG00000001690, EPlOGLuG00000001692, EPlOGLuG00000001693, EPlOGLuG00000001699, EPlOGLuG00000001700, EPlOGLuG00000001701, EPlOGLuG00000001702, EPlOGLuG00000001707, EPlOGLuG00000001710, EPlOGLuG00000001711, EPlOGLuG00000001712, EPlOGLuG00000001713, EPlOGLuG00000001714, EPlOGLuG00000001715, EPlOGLuG00000001721, EPlOGLuG00000001723, EPlOGLuG00000001724, EPlOGLuG00000001725, EPlOGLuG00000001737, EPlOGLuG00000001739,
EPlOGLuG00000001743, EPlOGLuG00000001746, EPlOGLuG00000001753, EPlOGLuG00000001759, EPlOGLuG00000001761, EPlOGLuG00000001762, EPlOGLuG00000001764, EPlOGLuG00000001768, EPlOGLuG00000001779, EPlOGLuG00000001785, EPlOGLuG00000001792, EPlOGLuG00000001793, EPlOGLuG00000001794, EPlOGLuG00000001804, EPlOGLuG00000001805, EPlOGLuG00000001809, EPlOGLuG00000001814, EPlOGLuG00000001816, EPlOGLuG00000001818, EPlOGLuG00000001824, EPlOGLuG00000001825, EPlOGLuG00000001827, EPlOGLuG00000001830, EPlOGLuG00000001833, EPlOGLuG00000001835,
EPlOGLuG00000001839, EPlOGLuG00000001842, EPlOGLuG00000001845, EPlOGLuG00000001846, EPlOGLuG00000001848, EPlOGLuG00000001849, EPlOGLuG00000001857, EPlOGLuG00000001858, EPlOGLuG00000001866, EPlOGLuG00000001868, EPlOGLuG00000001870, EPlOGLuG00000001873, EPlOGLuG00000001875, EPlOGLuG00000001877, EPlOGLuG00000001884, EPlOGLuG00000001887, EPlOGLuG00000001901, EPlOGLuG00000001902, EPlOGLuG00000001905, EPlOGLuG00000001906, EPlOGLuG00000001909, EPlOGLuG00000001910, EPlOGLuG00000001912, EPlOGLuG00000001915, EPlOGLuG00000001922,
EPlOGLuG00000001926, EPlOGLuG00000001927, EPlOGLuG00000001929, EPlOGLuG00000001934, EPlOGLuG00000001938, EPlOGLuG00000001939, EPlOGLuG00000001940, EPlOGLuG00000001942, EPlOGLuG00000001949, EPlOGLuG00000001957, EPlOGLuG00000001966, EPlOGLuG00000001969, EPlOGLuG00000001971, EPlOGLuG00000001973, EPlOGLuG00000001976, EPlOGLuG00000001983, EPlOGLuG00000001985, EPlOGLuG00000001990, EPlOGLuG00000001991, EPlOGLuG00000001995, EPlOGLuG00000002000, EPlOGLuG00000002004, EPlOGLuG00000002005, EPlOGLuG00000002011, EPlOGLuG00000002015,
EPlOGLuG00000002017, EPlOGLuG00000002021, EPlOGLuG00000002022, EPlOGLuG00000002024, EPlOGLuG00000002026, EPlOGLuG00000002029, EPlOGLuG00000002035, EPlOGLuG00000002036, EPlOGLuG00000002039, EPlOGLuG00000002043, EPlOGLuG00000002044, EPlOGLuG00000002051, EPlOGLuG00000002053, EPlOGLuG00000002054, EPlOGLuG00000002058, EPlOGLuG00000002065, EPlOGLuG00000002066, EPlOGLuG00000002071, EPlOGLuG00000002077, EPlOGLuG00000002080, EPlOGLuG00000002083, EPlOGLuG00000002090, EPlOGLuG00000002099, EPlOGLuG00000002112, EPlOGLuG00000002115,
EPlOGLuG00000002122, EPlOGLuG00000002128, EPlOGLuG00000002131, EPlOGLuG00000002133, EPlOGLuG00000002135, EPlOGLuG00000002137, EPlOGLuG00000002144, EPlOGLuG00000002147, EPlOGLuG00000002162, EPlOGLuG00000002184, EPlOGLuG00000002186, EPlOGLuG00000002188, EPlOGLuG00000002204, EPlOGLuG00000002209, EPlOGLuG00000002245, EPlOGLuG00000002253, EPlOGLuG00000002266, EPlOGLuG00000002268, EPlOGLuG00000002293, EPlOGLuG00000002328, EPlOGLuG00000002333, EPlOGLuG00000002348, EPlOGLuG00000002369, EPlOGLuG00000002379, EPlOGLuG00000002380,
EPlOGLuG00000002382, EPlOGLuG00000002430, EPlOGLuG00000002432, EPlOGLuG00000002435, EPlOGLuG00000002444, EPlOGLuG00000002457, EPlOGLuG00000002460, EPlOGLuG00000002464, EPlOGLuG00000002514, EPlOGLuG00000002552, EPlOGLuG00000002559, EPlOGLuG00000002584, EPlOGLuG00000002586, EPlOGLuG00000002621, EPlOGLuG00000002627, EPlOGLuG00000002628, EPlOGLuG00000002656, EPlOGLuG00000002668, EPlOGLuG00000002699, EPlOGLuG00000002701, EPlOGLuG00000002702, EPlOGLuG00000002713, EPlOGLuG00000002742, EPlOGLuG00000002750, EPlOGLuG00000002754,
EPlOGLuG00000002762, EPlOGLuG00000002769, EPlOGLuG00000002782, EPlOGLuG00000002830, EPlOGLuG00000002831, EPlOGLuG00000002876, EPlOGLuG00000002904, EPlOGLuG00000002912, EPlOGLuG00000002918, EPlOGLuG00000002943, EPlOGLuG00000003109, EPlOGLuG00000003178, EPlOGLuG00000003211, EPlOGLuG00000003285, EPlOGLuG00000003296, EPlOGLuG00000003301, EPlOGLuG00000003306, EPlOGLuG00000003309, EPlOGLuG00000003316, EPlOGLuG00000003317, EPlOGLuG00000003321, EPlOGLuG00000003335, EPlOGLuG00000003337, EPlOGLuG00000003362, EPlOGLuG00000003370,
EPlOGLuG00000003371, EPlOGLuG00000003383, EPlOGLuG00000003385, EPlOGLuG00000003397, EPlOGLuG00000003398, EPlOGLuG00000003404, EPlOGLuG00000003418, EPlOGLuG00000003447, EPlOGLuG00000003456, EPlOGLuG00000003457, EPlOGLuG00000003476, EPlOGLuG00000003478, EPlOGLuG00000003479, EPlOGLuG00000003497, EPlOGLuG00000003498, EPlOGLuG00000003531, EPlOGLuG00000003532, EPlOGLuG00000003551, EPlOGLuG00000003562, EPlOGLuG00000003571, OGLUM01G00020, OGLUM01G00260, OGLUM01G00340, OGLUM01G00500, OGLUM01G00580,
OGLUM01G00600, OGLUM01G00610, OGLUM01G00670, OGLUM01G00770, OGLUM01G00780, OGLUM01G00930, OGLUM01G01200, OGLUM01G01430, OGLUM01G01490, OGLUM01G01540, OGLUM01G01640, OGLUM01G01820, OGLUM01G02230, OGLUM01G02470, OGLUM01G02540, OGLUM01G03220, OGLUM01G03610, OGLUM01G03790, OGLUM01G03810, OGLUM01G04090, OGLUM01G04100, OGLUM01G04160, OGLUM01G04170, OGLUM01G04180, OGLUM01G04270,
OGLUM01G04340, OGLUM01G04410, OGLUM01G04550, OGLUM01G04560, OGLUM01G04630, OGLUM01G04960, OGLUM01G05100, OGLUM01G05120, OGLUM01G05300, OGLUM01G05450, OGLUM01G05520, OGLUM01G05540, OGLUM01G05610, OGLUM01G05990, OGLUM01G06040, OGLUM01G06230, OGLUM01G06270, OGLUM01G06310, OGLUM01G06340, OGLUM01G06540, OGLUM01G06590, OGLUM01G06810, OGLUM01G07030, OGLUM01G07440, OGLUM01G07550,
OGLUM01G07590, OGLUM01G07640, OGLUM01G07840, OGLUM01G07980, OGLUM01G08060, OGLUM01G08180, OGLUM01G08570, OGLUM01G08580, OGLUM01G08700, OGLUM01G08840, OGLUM01G08940, OGLUM01G09050, OGLUM01G09100, OGLUM01G09460, OGLUM01G09540, OGLUM01G09680, OGLUM01G09810, OGLUM01G09930, OGLUM01G10160, OGLUM01G10170, OGLUM01G10330, OGLUM01G10350, OGLUM01G10960, OGLUM01G11140, OGLUM01G11610,
OGLUM01G11730, OGLUM01G12110, OGLUM01G12210, OGLUM01G12220, OGLUM01G12230, OGLUM01G12350, OGLUM01G12490, OGLUM01G12610, OGLUM01G12930, OGLUM01G12980, OGLUM01G13070, OGLUM01G13100, OGLUM01G13170, OGLUM01G13560, OGLUM01G13590, OGLUM01G13940, OGLUM01G14070, OGLUM01G14180, OGLUM01G14520, OGLUM01G14540, OGLUM01G14940, OGLUM01G14980, OGLUM01G14990, OGLUM01G15020, OGLUM01G15110,
OGLUM01G15160, OGLUM01G15180, OGLUM01G15450, OGLUM01G15580, OGLUM01G15620, OGLUM01G15630, OGLUM01G15900, OGLUM01G15960, OGLUM01G16100, OGLUM01G16150, OGLUM01G16420, OGLUM01G16550, OGLUM01G16790, OGLUM01G16880, OGLUM01G17160, OGLUM01G17220, OGLUM01G17330, OGLUM01G17520, OGLUM01G17540, OGLUM01G17670, OGLUM01G17850, OGLUM01G17860, OGLUM01G17930, OGLUM01G18260, OGLUM01G18460,
OGLUM01G18540, OGLUM01G18790, OGLUM01G18960, OGLUM01G19040, OGLUM01G19050, OGLUM01G19060, OGLUM01G19080, OGLUM01G19110, OGLUM01G19200, OGLUM01G19540, OGLUM01G19650, OGLUM01G19790, OGLUM01G20000, OGLUM01G20080, OGLUM01G20410, OGLUM01G20540, OGLUM01G20740, OGLUM01G20770, OGLUM01G20880, OGLUM01G20980, OGLUM01G21380, OGLUM01G21480, OGLUM01G21560, OGLUM01G21830, OGLUM01G21900,
OGLUM01G22080, OGLUM01G22230, OGLUM01G22630, OGLUM01G22730, OGLUM01G22910, OGLUM01G23030, OGLUM01G23280, OGLUM01G23450, OGLUM01G23590, OGLUM01G23610, OGLUM01G23880, OGLUM01G23940, OGLUM01G24060, OGLUM01G24420, OGLUM01G24710, OGLUM01G24770, OGLUM01G24780, OGLUM01G25000, OGLUM01G25070, OGLUM01G25210, OGLUM01G25310, OGLUM01G25360, OGLUM01G25520, OGLUM01G25900, OGLUM01G25940,
OGLUM01G26010, OGLUM01G26250, OGLUM01G26260, OGLUM01G26450, OGLUM01G26460, OGLUM01G26700, OGLUM01G27300, OGLUM01G27440, OGLUM01G27470, OGLUM01G27910, OGLUM01G27930, OGLUM01G27980, OGLUM01G28090, OGLUM01G28300, OGLUM01G28500, OGLUM01G28510, OGLUM01G28550, OGLUM01G28650, OGLUM01G28900, OGLUM01G28950, OGLUM01G29130, OGLUM01G29200, OGLUM01G29230, OGLUM01G29340, OGLUM01G29510,
OGLUM01G30040, OGLUM01G30260, OGLUM01G30330, OGLUM01G30540, OGLUM01G30660, OGLUM01G30840, OGLUM01G31400, OGLUM01G31490, OGLUM01G31530, OGLUM01G31720, OGLUM01G31860, OGLUM01G32060, OGLUM01G32100, OGLUM01G32230, OGLUM01G32250, OGLUM01G32920, OGLUM01G32970, OGLUM01G33070, OGLUM01G33350, OGLUM01G33360, OGLUM01G33830, OGLUM01G33910, OGLUM01G34020, OGLUM01G34050, OGLUM01G34110,
OGLUM01G34400, OGLUM01G34550, OGLUM01G34560, OGLUM01G34660, OGLUM01G34730, OGLUM01G35070, OGLUM01G35340, OGLUM01G35440, OGLUM01G35660, OGLUM01G35950, OGLUM01G36310, OGLUM01G36530, OGLUM01G36610, OGLUM01G36660, OGLUM01G36730, OGLUM01G36770, OGLUM01G36790, OGLUM01G36870, OGLUM01G36910, OGLUM01G36940, OGLUM01G37030, OGLUM01G37120, OGLUM01G37170, OGLUM01G37490, OGLUM01G37670,
OGLUM01G37990, OGLUM01G38030, OGLUM01G38080, OGLUM01G38220, OGLUM01G38230, OGLUM01G38260, OGLUM01G38550, OGLUM01G38800, OGLUM01G38850, OGLUM01G38870, OGLUM01G39220, OGLUM01G39410, OGLUM01G39600, OGLUM01G39750, OGLUM01G39780, OGLUM01G39940, OGLUM01G40040, OGLUM01G40370, OGLUM01G40410, OGLUM01G40450, OGLUM01G40710, OGLUM01G40820, OGLUM01G40900, OGLUM01G40910, OGLUM01G41130,
OGLUM01G41150, OGLUM01G41300, OGLUM01G41380, OGLUM01G41410, OGLUM01G41650, OGLUM01G41670, OGLUM01G41990, OGLUM01G42240, OGLUM01G42530, OGLUM01G42890, OGLUM01G42920, OGLUM01G43060, OGLUM01G43290, OGLUM01G43510, OGLUM01G43520, OGLUM01G43690, OGLUM01G43960, OGLUM01G44030, OGLUM01G44100, OGLUM01G44210, OGLUM01G44340, OGLUM01G44440, OGLUM01G44600, OGLUM01G44620, OGLUM01G44630,
OGLUM01G44780, OGLUM01G45010, OGLUM01G45100, OGLUM01G45170, OGLUM01G45460, OGLUM01G45560, OGLUM01G45780, OGLUM01G45860, OGLUM01G46020, OGLUM01G46230, OGLUM01G46280, OGLUM01G46350, OGLUM01G46360, OGLUM01G46570, OGLUM01G46660, OGLUM01G46670, OGLUM01G46690, OGLUM01G46830, OGLUM01G47070, OGLUM01G47110, OGLUM01G47180, OGLUM01G47220, OGLUM01G47240, OGLUM01G47340, OGLUM01G47470,
OGLUM01G47480, OGLUM01G47530, OGLUM01G47660, OGLUM01G47670, OGLUM01G47960, OGLUM01G48190, OGLUM01G48310, OGLUM01G48340, OGLUM01G48410, OGLUM01G48540, OGLUM01G48610, OGLUM01G48700, OGLUM01G48720, OGLUM01G48840, OGLUM01G48850, OGLUM01G48870, OGLUM01G48920, OGLUM01G48960, OGLUM01G49130, OGLUM01G49210, OGLUM01G49250, OGLUM01G49290, OGLUM01G49790, OGLUM01G49820, OGLUM01G49870,
OGLUM01G50160, OGLUM01G50270, OGLUM02G00330, OGLUM02G00350, OGLUM02G00390, OGLUM02G00400, OGLUM02G00500, OGLUM02G00620, OGLUM02G00710, OGLUM02G00800, OGLUM02G00830, OGLUM02G00890, OGLUM02G01050, OGLUM02G01130, OGLUM02G01320, OGLUM02G01640, OGLUM02G01690, OGLUM02G01700, OGLUM02G01900, OGLUM02G01990, OGLUM02G02050, OGLUM02G02150, OGLUM02G02290, OGLUM02G02310, OGLUM02G02330,
OGLUM02G02350, OGLUM02G02540, OGLUM02G03040, OGLUM02G03250, OGLUM02G03450, OGLUM02G03640, OGLUM02G04300, OGLUM02G04370, OGLUM02G04410, OGLUM02G04460, OGLUM02G04480, OGLUM02G04530, OGLUM02G04720, OGLUM02G04860, OGLUM02G04900, OGLUM02G05110, OGLUM02G05160, OGLUM02G05170, OGLUM02G05300, OGLUM02G05400, OGLUM02G05580, OGLUM02G05810, OGLUM02G05880, OGLUM02G05890, OGLUM02G05920,
OGLUM02G05970, OGLUM02G06000, OGLUM02G06110, OGLUM02G06190, OGLUM02G06260, OGLUM02G06430, OGLUM02G06750, OGLUM02G06760, OGLUM02G06880, OGLUM02G07300, OGLUM02G07380, OGLUM02G07470, OGLUM02G07480, OGLUM02G07490, OGLUM02G07500, OGLUM02G07610, OGLUM02G07770, OGLUM02G07880, OGLUM02G08140, OGLUM02G08290, OGLUM02G08340, OGLUM02G08540, OGLUM02G08740, OGLUM02G08770, OGLUM02G08890,
OGLUM02G09060, OGLUM02G09080, OGLUM02G09270, OGLUM02G09410, OGLUM02G09520, OGLUM02G09530, OGLUM02G09870, OGLUM02G09910, OGLUM02G10140, OGLUM02G10230, OGLUM02G10290, OGLUM02G10520, OGLUM02G10610, OGLUM02G10990, OGLUM02G11000, OGLUM02G11410, OGLUM02G11730, OGLUM02G11840, OGLUM02G12070, OGLUM02G12140, OGLUM02G12190, OGLUM02G12220, OGLUM02G12410, OGLUM02G12470, OGLUM02G12520,
OGLUM02G12630, OGLUM02G12850, OGLUM02G12890, OGLUM02G12920, OGLUM02G12980, OGLUM02G13260, OGLUM02G13380, OGLUM02G13420, OGLUM02G13430, OGLUM02G13620, OGLUM02G13920, OGLUM02G14090, OGLUM02G14130, OGLUM02G14670, OGLUM02G14680, OGLUM02G14810, OGLUM02G15020, OGLUM02G15160, OGLUM02G15180, OGLUM02G15540, OGLUM02G15860, OGLUM02G15890, OGLUM02G16160, OGLUM02G16400, OGLUM02G16500,
OGLUM02G16790, OGLUM02G16920, OGLUM02G17550, OGLUM02G17570, OGLUM02G17590, OGLUM02G17860, OGLUM02G17930, OGLUM02G18020, OGLUM02G18230, OGLUM02G18250, OGLUM02G18550, OGLUM02G18580, OGLUM02G18700, OGLUM02G18740, OGLUM02G18820, OGLUM02G18830, OGLUM02G18930, OGLUM02G19230, OGLUM02G19410, OGLUM02G19630, OGLUM02G19660, OGLUM02G19810, OGLUM02G19830, OGLUM02G19870, OGLUM02G19880,
OGLUM02G19900, OGLUM02G20000, OGLUM02G20150, OGLUM02G20370, OGLUM02G20680, OGLUM02G20870, OGLUM02G21050, OGLUM02G21150, OGLUM02G21220, OGLUM02G21230, OGLUM02G21270, OGLUM02G21280, OGLUM02G21400, OGLUM02G21510, OGLUM02G21580, OGLUM02G21760, OGLUM02G21790, OGLUM02G21880, OGLUM02G21910, OGLUM02G22210, OGLUM02G22590, OGLUM02G22660, OGLUM02G22910, OGLUM02G22990, OGLUM02G23040,
OGLUM02G23070, OGLUM02G23100, OGLUM02G23220, OGLUM02G23310, OGLUM02G23350, OGLUM02G23630, OGLUM02G23640, OGLUM02G23890, OGLUM02G24060, OGLUM02G24270, OGLUM02G24370, OGLUM02G24500, OGLUM02G24510, OGLUM02G24800, OGLUM02G24860, OGLUM02G25200, OGLUM02G25430, OGLUM02G25560, OGLUM02G25640, OGLUM02G26170, OGLUM02G26490, OGLUM02G26600, OGLUM02G26780, OGLUM02G26900, OGLUM02G26970,
OGLUM02G27010, OGLUM02G27150, OGLUM02G27350, OGLUM02G27440, OGLUM02G27540, OGLUM02G27580, OGLUM02G27970, OGLUM02G28040, OGLUM02G28210, OGLUM02G28220, OGLUM02G28470, OGLUM02G28510, OGLUM02G28640, OGLUM02G28850, OGLUM02G28900, OGLUM02G29050, OGLUM02G29070, OGLUM02G29140, OGLUM02G29170, OGLUM02G29250, OGLUM02G29730, OGLUM02G29990, OGLUM02G30060, OGLUM02G30170, OGLUM02G30250,
OGLUM02G30270, OGLUM02G30550, OGLUM02G30810, OGLUM02G30840, OGLUM02G30850, OGLUM02G31260, OGLUM02G31330, OGLUM02G31400, OGLUM02G31440, OGLUM02G31600, OGLUM02G31660, OGLUM02G31670, OGLUM02G31680, OGLUM02G31760, OGLUM02G31850, OGLUM02G32040, OGLUM02G32230, OGLUM02G32340, OGLUM02G32720, OGLUM02G32770, OGLUM02G32850, OGLUM02G32880, OGLUM02G32970, OGLUM02G33120, OGLUM02G33220,
OGLUM02G33360, OGLUM02G33410, OGLUM02G33580, OGLUM02G33610, OGLUM02G33880, OGLUM02G33900, OGLUM02G33910, OGLUM02G33940, OGLUM02G34000, OGLUM02G34070, OGLUM02G34170, OGLUM02G34350, OGLUM02G34360, OGLUM02G34550, OGLUM02G34740, OGLUM02G35020, OGLUM02G35060, OGLUM02G35140, OGLUM02G35180, OGLUM02G35480, OGLUM02G35710, OGLUM02G35730, OGLUM02G35900, OGLUM02G35940, OGLUM02G35990,
OGLUM02G36000, OGLUM02G36050, OGLUM02G36070, OGLUM02G36130, OGLUM02G36190, OGLUM02G36220, OGLUM02G36290, OGLUM02G36430, OGLUM02G36520, OGLUM02G36550, OGLUM02G36750, OGLUM02G36780, OGLUM02G36850, OGLUM02G36940, OGLUM02G37090, OGLUM02G37130, OGLUM02G37180, OGLUM02G37360, OGLUM02G37490, OGLUM02G37530, OGLUM02G37540, OGLUM02G37590, OGLUM02G37700, OGLUM02G38390, OGLUM02G38510,
OGLUM02G38630, OGLUM02G38920, OGLUM02G38960, OGLUM02G38990, OGLUM02G39040, OGLUM02G39160, OGLUM02G39290, OGLUM02G39670, OGLUM02G39710, OGLUM03G00010, OGLUM03G00020, OGLUM03G00070, OGLUM03G00130, OGLUM03G00270, OGLUM03G00310, OGLUM03G00470, OGLUM03G00640, OGLUM03G00960, OGLUM03G01140, OGLUM03G01220, OGLUM03G01240, OGLUM03G01250, OGLUM03G01730, OGLUM03G01860, OGLUM03G02230,
OGLUM03G02250, OGLUM03G02270, OGLUM03G02280, OGLUM03G02400, OGLUM03G02460, OGLUM03G02560, OGLUM03G02940, OGLUM03G02990, OGLUM03G03010, OGLUM03G03180, OGLUM03G03530, OGLUM03G03580, OGLUM03G03680, OGLUM03G04010, OGLUM03G04070, OGLUM03G04230, OGLUM03G04310, OGLUM03G04350, OGLUM03G04490, OGLUM03G04500, OGLUM03G04540, OGLUM03G04670, OGLUM03G04860, OGLUM03G04880, OGLUM03G04900,
OGLUM03G04940, OGLUM03G04960, OGLUM03G05430, OGLUM03G05650, OGLUM03G06120, OGLUM03G06130, OGLUM03G06170, OGLUM03G06220, OGLUM03G06330, OGLUM03G06350, OGLUM03G06560, OGLUM03G06720, OGLUM03G06770, OGLUM03G07510, OGLUM03G07620, OGLUM03G07990, OGLUM03G08090, OGLUM03G08120, OGLUM03G08160, OGLUM03G08170, OGLUM03G08190, OGLUM03G08380, OGLUM03G08420, OGLUM03G08510, OGLUM03G08620,
OGLUM03G08990, OGLUM03G09070, OGLUM03G09170, OGLUM03G09420, OGLUM03G09870, OGLUM03G09950, OGLUM03G10350, OGLUM03G10390, OGLUM03G10400, OGLUM03G10410, OGLUM03G10440, OGLUM03G10820, OGLUM03G10930, OGLUM03G10940, OGLUM03G11420, OGLUM03G11540, OGLUM03G11620, OGLUM03G11650, OGLUM03G11750, OGLUM03G12360, OGLUM03G12440, OGLUM03G12470, OGLUM03G12580, OGLUM03G12670, OGLUM03G12710,
OGLUM03G12920, OGLUM03G13010, OGLUM03G13040, OGLUM03G13270, OGLUM03G13310, OGLUM03G13490, OGLUM03G13520, OGLUM03G13580, OGLUM03G13870, OGLUM03G14020, OGLUM03G14730, OGLUM03G14960, OGLUM03G15000, OGLUM03G15250, OGLUM03G15400, OGLUM03G15630, OGLUM03G15780, OGLUM03G16060, OGLUM03G16070, OGLUM03G16130, OGLUM03G16140, OGLUM03G16270, OGLUM03G16330, OGLUM03G16370, OGLUM03G16430,
OGLUM03G16470, OGLUM03G16810, OGLUM03G17150, OGLUM03G17380, OGLUM03G17610, OGLUM03G17730, OGLUM03G17910, OGLUM03G17990, OGLUM03G18160, OGLUM03G18170, OGLUM03G18470, OGLUM03G18500, OGLUM03G18520, OGLUM03G18550, OGLUM03G18630, OGLUM03G18680, OGLUM03G18760, OGLUM03G18790, OGLUM03G18830, OGLUM03G18980, OGLUM03G19400, OGLUM03G19630, OGLUM03G19800, OGLUM03G19940, OGLUM03G20270,
OGLUM03G20280, OGLUM03G20310, OGLUM03G20340, OGLUM03G20350, OGLUM03G20400, OGLUM03G20440, OGLUM03G20450, OGLUM03G20460, OGLUM03G20480, OGLUM03G20540, OGLUM03G20550, OGLUM03G20580, OGLUM03G20640, OGLUM03G20800, OGLUM03G21090, OGLUM03G22030, OGLUM03G22090, OGLUM03G22620, OGLUM03G22650, OGLUM03G22660, OGLUM03G22780, OGLUM03G22850, OGLUM03G22950, OGLUM03G23030, OGLUM03G23040,
OGLUM03G23130, OGLUM03G23390, OGLUM03G23480, OGLUM03G23530, OGLUM03G23820, OGLUM03G24050, OGLUM03G24080, OGLUM03G24110, OGLUM03G24150, OGLUM03G24250, OGLUM03G24370, OGLUM03G24400, OGLUM03G24560, OGLUM03G24610, OGLUM03G24640, OGLUM03G24820, OGLUM03G24970, OGLUM03G25150, OGLUM03G25210, OGLUM03G25320, OGLUM03G25330, OGLUM03G25500, OGLUM03G25740, OGLUM03G25950, OGLUM03G25960,
OGLUM03G25990, OGLUM03G26080, OGLUM03G26320, OGLUM03G26400, OGLUM03G26460, OGLUM03G26500, OGLUM03G26670, OGLUM03G26750, OGLUM03G27080, OGLUM03G27150, OGLUM03G27300, OGLUM03G27320, OGLUM03G27340, OGLUM03G27560, OGLUM03G27590, OGLUM03G27720, OGLUM03G27860, OGLUM03G27960, OGLUM03G28020, OGLUM03G28220, OGLUM03G28330, OGLUM03G28390, OGLUM03G28410, OGLUM03G28870, OGLUM03G28990,
OGLUM03G29090, OGLUM03G29180, OGLUM03G29310, OGLUM03G29380, OGLUM03G29530, OGLUM03G29700, OGLUM03G29810, OGLUM03G29900, OGLUM03G29970, OGLUM03G30060, OGLUM03G30570, OGLUM03G30620, OGLUM03G30920, OGLUM03G30930, OGLUM03G31000, OGLUM03G31070, OGLUM03G31090, OGLUM03G31140, OGLUM03G31390, OGLUM03G31950, OGLUM03G32240, OGLUM03G32340, OGLUM03G32410, OGLUM03G32830, OGLUM03G33090,
OGLUM03G33350, OGLUM03G33460, OGLUM03G33540, OGLUM03G33560, OGLUM03G33700, OGLUM03G33830, OGLUM03G33840, OGLUM03G34100, OGLUM03G34370, OGLUM03G34480, OGLUM03G34670, OGLUM03G34840, OGLUM03G35010, OGLUM03G35340, OGLUM03G35350, OGLUM03G35610, OGLUM03G35770, OGLUM03G35820, OGLUM03G35960, OGLUM03G35980, OGLUM03G36590, OGLUM03G36630, OGLUM03G36640, OGLUM03G36680, OGLUM03G36810,
OGLUM03G36840, OGLUM03G36850, OGLUM03G36870, OGLUM03G37060, OGLUM03G37070, OGLUM03G37220, OGLUM03G37260, OGLUM03G37380, OGLUM03G37420, OGLUM03G37530, OGLUM03G37690, OGLUM03G37720, OGLUM03G37740, OGLUM03G37780, OGLUM03G37850, OGLUM03G37860, OGLUM03G37890, OGLUM03G38170, OGLUM03G38200, OGLUM03G38230, OGLUM03G38470, OGLUM03G38490, OGLUM03G38580, OGLUM03G38750, OGLUM03G38870,
OGLUM03G38880, OGLUM03G39000, OGLUM03G39020, OGLUM03G39120, OGLUM03G39290, OGLUM03G39580, OGLUM03G39750, OGLUM03G39770, OGLUM03G39980, OGLUM03G40060, OGLUM03G40070, OGLUM03G40460, OGLUM03G40630, OGLUM03G40710, OGLUM03G40730, OGLUM03G40830, OGLUM03G41090, OGLUM03G41180, OGLUM03G41330, OGLUM03G41580, OGLUM03G41630, OGLUM03G41680, OGLUM03G41720, OGLUM04G00020, OGLUM04G00030,
OGLUM04G00190, OGLUM04G00200, OGLUM04G00290, OGLUM04G00380, OGLUM04G00480, OGLUM04G00630, OGLUM04G00760, OGLUM04G00930, OGLUM04G00960, OGLUM04G01230, OGLUM04G01260, OGLUM04G01350, OGLUM04G01410, OGLUM04G01630, OGLUM04G02100, OGLUM04G02160, OGLUM04G02230, OGLUM04G02380, OGLUM04G02440, OGLUM04G02880, OGLUM04G02920, OGLUM04G03100, OGLUM04G03130, OGLUM04G03210, OGLUM04G03400,
OGLUM04G03640, OGLUM04G03800, OGLUM04G04020, OGLUM04G04670, OGLUM04G04690, OGLUM04G04710, OGLUM04G04900, OGLUM04G05110, OGLUM04G05180, OGLUM04G05310, OGLUM04G05370, OGLUM04G05540, OGLUM04G05800, OGLUM04G06010, OGLUM04G06150, OGLUM04G06450, OGLUM04G06840, OGLUM04G07180, OGLUM04G07310, OGLUM04G07520, OGLUM04G07560, OGLUM04G07660, OGLUM04G07700, OGLUM04G07840, OGLUM04G07910,
OGLUM04G08330, OGLUM04G08410, OGLUM04G08600, OGLUM04G08640, OGLUM04G08940, OGLUM04G09360, OGLUM04G10190, OGLUM04G10220, OGLUM04G10350, OGLUM04G10380, OGLUM04G10550, OGLUM04G10580, OGLUM04G10660, OGLUM04G10680, OGLUM04G11010, OGLUM04G11310, OGLUM04G11390, OGLUM04G11400, OGLUM04G11550, OGLUM04G12000, OGLUM04G12330, OGLUM04G12520, OGLUM04G12530, OGLUM04G12560, OGLUM04G12590,
OGLUM04G12640, OGLUM04G12710, OGLUM04G12770, OGLUM04G12790, OGLUM04G13130, OGLUM04G13230, OGLUM04G13330, OGLUM04G13480, OGLUM04G13600, OGLUM04G13690, OGLUM04G13700, OGLUM04G13730, OGLUM04G13870, OGLUM04G13990, OGLUM04G14170, OGLUM04G14330, OGLUM04G14510, OGLUM04G14680, OGLUM04G14870, OGLUM04G15070, OGLUM04G15270, OGLUM04G15340, OGLUM04G15600, OGLUM04G15930, OGLUM04G15960
